SYT13
Organism: Homo sapiens
Evidence: text mining, prediction, high-throughput screens or automatic expansion of pathway diagrams; not curated as such by hand
Identifier: Q7L8C5
Protein name: Synaptotagmin-13

Text-mined or predicted regulation:
Transcription factors without a cited paper, each regulates transcription of SYT13: CTCF, EGR1, ESR1, ETS1, FOS, HNF4A, MITF, PRDM14, RUNX1, SOX2, STAT1, TFAP2C [PAZAR, DoRothEA confidence D]; FOXA1 [ARACNe-GTEx, PAZAR, DoRothEA confidence D]